Organism: Flexivirga caeni. Proteins placed by automatic annotation (unreviewed entries).

Sub-pathway: isopentenyl diphosphate from 1-deoxy-D-xylulose 5-phosphate
Step 1 of 6: 1-deoxy-D-xylulose-5-phosphate reductoisomerase (EC 1.1.1.267). Genes: dxr (EFY87_07590, A0A3M9MCI6)
  2-C-methyl-D-erythritol 4-phosphate + NADP(+) = 1-deoxy-D-xylulose 5-phosphate + NADPH + H(+) [RHEA:13717]
Step 2 of 6: 2-C-methyl-D-erythritol 4-phosphate cytidylyltransferase (EC 2.7.7.60). Genes: ispD (EFY87_12215, A0A3M9M924)
  2-C-methyl-D-erythritol 4-phosphate + CTP + H(+) = 4-CDP-2-C-methyl-D-erythritol + diphosphate [RHEA:13429]
Step 3 of 6: 4-(cytidine 5'-diphospho)-2-C-methyl-D-erythritol kinase (EC 2.7.1.148). Genes: ispE (EFY87_06565, A0A3M9MEL1)
  4-CDP-2-C-methyl-D-erythritol + ATP = 4-CDP-2-C-methyl-D-erythritol 2-phosphate + ADP + H(+) [RHEA:18437]
Step 4 of 6: 2-C-methyl-D-erythritol 2,4-cyclodiphosphate synthase (EC 4.6.1.12). Genes: ispF (EFY87_05905, A0A3M9ME29)
  4-CDP-2-C-methyl-D-erythritol 2-phosphate = 2-C-methyl-D-erythritol 2,4-cyclic diphosphate + CMP [RHEA:23864]
Step 5 of 6: (E)-4-hydroxy-3-methylbut-2-enyl-diphosphate synthase (flavodoxin) (EC 1.17.7.3). Genes: ispG (EFY87_07635, A0A3M9MDS0)
  (2E)-4-hydroxy-3-methylbut-2-enyl diphosphate + oxidized [flavodoxin] + H2O + 2 H(+) = 2-C-methyl-D-erythritol 2,4-cyclic diphosphate + reduced [flavodoxin] [RHEA:43604]
Step 6 of 6: 4-hydroxy-3-methylbut-2-enyl diphosphate reductase (EC 1.17.7.4). Genes: ispH (EFY87_10110, A0A3M9M7G3)
  isopentenyl diphosphate + 2 oxidized [2Fe-2S]-[ferredoxin] + H2O = (2E)-4-hydroxy-3-methylbut-2-enyl diphosphate + 2 reduced [2Fe-2S]-[ferredoxin] + 2 H(+) [RHEA:24488]
  dimethylallyl diphosphate + 2 oxidized [2Fe-2S]-[ferredoxin] + H2O = (2E)-4-hydroxy-3-methylbut-2-enyl diphosphate + 2 reduced [2Fe-2S]-[ferredoxin] + 2 H(+) [RHEA:24825]
Step 6 of 6: 4-hydroxy-3-methylbut-2-enyl diphosphate reductase (EC 1.17.7.4). Genes: ispH (EFY87_16180, A0A3M9M246)
  dimethylallyl diphosphate + 2 oxidized [2Fe-2S]-[ferredoxin] + H2O = (2E)-4-hydroxy-3-methylbut-2-enyl diphosphate + 2 reduced [2Fe-2S]-[ferredoxin] + 2 H(+) [RHEA:24825]
  isopentenyl diphosphate + 2 oxidized [2Fe-2S]-[ferredoxin] + H2O = (2E)-4-hydroxy-3-methylbut-2-enyl diphosphate + 2 reduced [2Fe-2S]-[ferredoxin] + 2 H(+) [RHEA:24488]

Pathway: isopentenyl diphosphate biosynthesis via DXP pathway (isoprenoid biosynthesis) in Flexivirga caeni.
